(R)-pantothenate biosynthesis in Luteimonas yindakuii

Class: Cofactor biosynthesis. Proteins placed by automatic annotation (unreviewed entries).

Sub-pathway: (R)-pantoate from 3-methyl-2-oxobutanoate
Step 1 of 2: 3-methyl-2-oxobutanoate hydroxymethyltransferase (EC 2.1.2.11). Genes: panB (E4582_05560, A0A4Z1R3Q0)
  (6R)-5,10-methylene-5,6,7,8-tetrahydrofolate + 3-methyl-2-oxobutanoate + H2O = 2-dehydropantoate + (6S)-5,6,7,8-tetrahydrofolate [RHEA:11824]
Step 2 of 2: 2-dehydropantoate 2-reductase (EC 1.1.1.169). Genes: panE (E4582_10515, A0A4Z1R6S2)
  (R)-pantoate + NADP(+) = 2-dehydropantoate + NADPH + H(+) [RHEA:16233]

Sub-pathway: beta-alanine from L-aspartate
Step 1 of 1: aspartate 1-decarboxylase (EC 4.1.1.11). Genes: panD (E4582_05550, A0A4Z1RDP3)
  L-aspartate + H(+) = beta-alanine + CO2 [RHEA:19497]

Sub-pathway: (R)-pantothenate from (R)-pantoate and beta-alanine
Step 1 of 1: pantoate--beta-alanine ligase (AMP-forming) (EC 6.3.2.1). Genes: panC (E4582_05555, A0A4Z1R6M0)
  (R)-pantoate + beta-alanine + ATP = (R)-pantothenate + AMP + diphosphate + H(+) [RHEA:10912]
